# ORGLA04G0177200 targets (part 4 of 5)

Organism: Oryza glaberrima
Source: PlantRegMap
Method: promoter motif matches that lie in conserved elements or pass the FunTFBS conservation filter

Targets with a motif in a conserved element, continued:
ORGLA02G0334100, ORGLA02G0334200, ORGLA02G0334300, ORGLA02G0334900, ORGLA02G0335000, ORGLA02G0335700, ORGLA02G0336100, ORGLA02G0336500, ORGLA02G0337300, ORGLA02G0337500, ORGLA02G0342800, ORGLA02G0345400, ORGLA02G0347600, ORGLA02G0349000, ORGLA02G0360300, ORGLA02G0360500, ORGLA02G0360900, ORGLA03G0000500, ORGLA03G0000600, ORGLA03G0000800, ORGLA03G0002000, ORGLA03G0003400, ORGLA03G0004200, ORGLA03G0004600, ORGLA03G0004700,
ORGLA03G0007200, ORGLA03G0008000, ORGLA03G0009000, ORGLA03G0009500, ORGLA03G0009600, ORGLA03G0010000, ORGLA03G0011400, ORGLA03G0011700, ORGLA03G0012200, ORGLA03G0012500, ORGLA03G0012700, ORGLA03G0013900, ORGLA03G0014300, ORGLA03G0014700, ORGLA03G0014800, ORGLA03G0015000, ORGLA03G0015200, ORGLA03G0015700, ORGLA03G0015900, ORGLA03G0016600, ORGLA03G0017800, ORGLA03G0018400, ORGLA03G0019700, ORGLA03G0019800, ORGLA03G0020400,
ORGLA03G0020900, ORGLA03G0021600, ORGLA03G0021900, ORGLA03G0022800, ORGLA03G0024700, ORGLA03G0025800, ORGLA03G0025900, ORGLA03G0026400, ORGLA03G0026700, ORGLA03G0027000, ORGLA03G0027800, ORGLA03G0028300, ORGLA03G0030600, ORGLA03G0030800, ORGLA03G0031000, ORGLA03G0031400, ORGLA03G0031800, ORGLA03G0034100, ORGLA03G0034200, ORGLA03G0035300, ORGLA03G0037500, ORGLA03G0038300, ORGLA03G0039100, ORGLA03G0039300, ORGLA03G0039400,
ORGLA03G0040400, ORGLA03G0040600, ORGLA03G0040900, ORGLA03G0041100, ORGLA03G0041200, ORGLA03G0041400, ORGLA03G0042300, ORGLA03G0044200, ORGLA03G0044600, ORGLA03G0044800, ORGLA03G0046500, ORGLA03G0046900, ORGLA03G0047400, ORGLA03G0047800, ORGLA03G0048000, ORGLA03G0048100, ORGLA03G0048500, ORGLA03G0048900, ORGLA03G0049200, ORGLA03G0049300, ORGLA03G0049500, ORGLA03G0049600, ORGLA03G0049700, ORGLA03G0049800, ORGLA03G0050600,
ORGLA03G0050800, ORGLA03G0051300, ORGLA03G0051400, ORGLA03G0053100, ORGLA03G0053300, ORGLA03G0055100, ORGLA03G0056400, ORGLA03G0057100, ORGLA03G0057400, ORGLA03G0058300, ORGLA03G0060300, ORGLA03G0060500, ORGLA03G0061000, ORGLA03G0061300, ORGLA03G0061400, ORGLA03G0061500, ORGLA03G0061700, ORGLA03G0062000, ORGLA03G0062100, ORGLA03G0062500, ORGLA03G0062700, ORGLA03G0063500, ORGLA03G0063700, ORGLA03G0063800, ORGLA03G0064100,
ORGLA03G0064200, ORGLA03G0064300, ORGLA03G0065100, ORGLA03G0065900, ORGLA03G0066300, ORGLA03G0066600, ORGLA03G0066700, ORGLA03G0067100, ORGLA03G0067900, ORGLA03G0068100, ORGLA03G0068200, ORGLA03G0068400, ORGLA03G0068700, ORGLA03G0069300, ORGLA03G0069500, ORGLA03G0069600, ORGLA03G0069700, ORGLA03G0069800, ORGLA03G0070100, ORGLA03G0070300, ORGLA03G0070800, ORGLA03G0071500, ORGLA03G0072100, ORGLA03G0072300, ORGLA03G0072500,
ORGLA03G0072700, ORGLA03G0073200, ORGLA03G0073500, ORGLA03G0073600, ORGLA03G0073700, ORGLA03G0073800, ORGLA03G0074200, ORGLA03G0074400, ORGLA03G0075700, ORGLA03G0076100, ORGLA03G0076600, ORGLA03G0077400, ORGLA03G0079000, ORGLA03G0079500, ORGLA03G0079700, ORGLA03G0080200, ORGLA03G0080300, ORGLA03G0081200, ORGLA03G0081600, ORGLA03G0082100, ORGLA03G0082800, ORGLA03G0084700, ORGLA03G0085200, ORGLA03G0086100, ORGLA03G0086600,
ORGLA03G0086800, ORGLA03G0086900, ORGLA03G0087300, ORGLA03G0087400, ORGLA03G0087700, ORGLA03G0087900, ORGLA03G0088500, ORGLA03G0089100, ORGLA03G0089600, ORGLA03G0090300, ORGLA03G0091200, ORGLA03G0092700, ORGLA03G0092800, ORGLA03G0093900, ORGLA03G0094800, ORGLA03G0094900, ORGLA03G0095100, ORGLA03G0095200, ORGLA03G0095300, ORGLA03G0096500, ORGLA03G0096600, ORGLA03G0097200, ORGLA03G0097300, ORGLA03G0098500, ORGLA03G0098600,
ORGLA03G0099400, ORGLA03G0099500, ORGLA03G0099700, ORGLA03G0100500, ORGLA03G0102200, ORGLA03G0102300, ORGLA03G0102700, ORGLA03G0102800, ORGLA03G0102900, ORGLA03G0103800, ORGLA03G0103900, ORGLA03G0104200, ORGLA03G0104400, ORGLA03G0104500, ORGLA03G0104800, ORGLA03G0104900, ORGLA03G0105200, ORGLA03G0105300, ORGLA03G0105500, ORGLA03G0105600, ORGLA03G0107600, ORGLA03G0107800, ORGLA03G0108000, ORGLA03G0109000, ORGLA03G0109100,
ORGLA03G0109800, ORGLA03G0109900, ORGLA03G0110200, ORGLA03G0110500, ORGLA03G0110700, ORGLA03G0111200, ORGLA03G0111300, ORGLA03G0111500, ORGLA03G0111800, ORGLA03G0111900, ORGLA03G0112200, ORGLA03G0112400, ORGLA03G0112600, ORGLA03G0113000, ORGLA03G0113100, ORGLA03G0113200, ORGLA03G0113900, ORGLA03G0114500, ORGLA03G0114900, ORGLA03G0115300, ORGLA03G0115600, ORGLA03G0116200, ORGLA03G0116800, ORGLA03G0117300, ORGLA03G0117700,
ORGLA03G0118100, ORGLA03G0119000, ORGLA03G0119100, ORGLA03G0120200, ORGLA03G0120300, ORGLA03G0120900, ORGLA03G0121100, ORGLA03G0121200, ORGLA03G0121500, ORGLA03G0122600, ORGLA03G0122900, ORGLA03G0123200, ORGLA03G0123700, ORGLA03G0124700, ORGLA03G0125200, ORGLA03G0125300, ORGLA03G0125700, ORGLA03G0125800, ORGLA03G0127000, ORGLA03G0127600, ORGLA03G0128100, ORGLA03G0128500, ORGLA03G0129000, ORGLA03G0129200, ORGLA03G0129400,
ORGLA03G0129500, ORGLA03G0130400, ORGLA03G0130600, ORGLA03G0130800, ORGLA03G0131300, ORGLA03G0131900, ORGLA03G0132700, ORGLA03G0133000, ORGLA03G0133100, ORGLA03G0133300, ORGLA03G0133600, ORGLA03G0133800, ORGLA03G0133900, ORGLA03G0134000, ORGLA03G0134400, ORGLA03G0134500, ORGLA03G0134900, ORGLA03G0135100, ORGLA03G0135300, ORGLA03G0135400, ORGLA03G0135700, ORGLA03G0136700, ORGLA03G0136800, ORGLA03G0136900, ORGLA03G0137100,
ORGLA03G0137300, ORGLA03G0137700, ORGLA03G0137900, ORGLA03G0138200, ORGLA03G0138300, ORGLA03G0138400, ORGLA03G0138800, ORGLA03G0139700, ORGLA03G0139800, ORGLA03G0140100, ORGLA03G0140200, ORGLA03G0140400, ORGLA03G0140900, ORGLA03G0141300, ORGLA03G0141400, ORGLA03G0142900, ORGLA03G0143000, ORGLA03G0144000, ORGLA03G0144800, ORGLA03G0144900, ORGLA03G0145100, ORGLA03G0145700, ORGLA03G0146200, ORGLA03G0146500, ORGLA03G0147200,
ORGLA03G0147800, ORGLA03G0148100, ORGLA03G0148500, ORGLA03G0148600, ORGLA03G0150400, ORGLA03G0151100, ORGLA03G0152300, ORGLA03G0152500, ORGLA03G0152700, ORGLA03G0153300, ORGLA03G0153700, ORGLA03G0154100, ORGLA03G0154400, ORGLA03G0155600, ORGLA03G0155700, ORGLA03G0156500, ORGLA03G0157000, ORGLA03G0157100, ORGLA03G0157200, ORGLA03G0157900, ORGLA03G0158000, ORGLA03G0158200, ORGLA03G0158300, ORGLA03G0159000, ORGLA03G0159300,
ORGLA03G0159600, ORGLA03G0160100, ORGLA03G0161800, ORGLA03G0162000, ORGLA03G0162200, ORGLA03G0162300, ORGLA03G0162500, ORGLA03G0162700, ORGLA03G0162900, ORGLA03G0163200, ORGLA03G0163500, ORGLA03G0163800, ORGLA03G0163900, ORGLA03G0164200, ORGLA03G0165000, ORGLA03G0165700, ORGLA03G0166600, ORGLA03G0167400, ORGLA03G0168600, ORGLA03G0169200, ORGLA03G0169400, ORGLA03G0169500, ORGLA03G0169900, ORGLA03G0170400, ORGLA03G0170800,
ORGLA03G0171400, ORGLA03G0172600, ORGLA03G0172800, ORGLA03G0173100, ORGLA03G0174400, ORGLA03G0174600, ORGLA03G0174800, ORGLA03G0175000, ORGLA03G0176300, ORGLA03G0177200, ORGLA03G0177400, ORGLA03G0177500, ORGLA03G0177800, ORGLA03G0178800, ORGLA03G0179000, ORGLA03G0180600, ORGLA03G0181100, ORGLA03G0181600, ORGLA03G0183400, ORGLA03G0183500, ORGLA03G0183900, ORGLA03G0186500, ORGLA03G0186700, ORGLA03G0186900, ORGLA03G0187000,
ORGLA03G0187600, ORGLA03G0188200, ORGLA03G0189900, ORGLA03G0190000, ORGLA03G0191100, ORGLA03G0191700, ORGLA03G0192200, ORGLA03G0193200, ORGLA03G0193500, ORGLA03G0195500, ORGLA03G0196900, ORGLA03G0197700, ORGLA03G0198900, ORGLA03G0199700, ORGLA03G0199800, ORGLA03G0200800, ORGLA03G0202400, ORGLA03G0205200, ORGLA03G0207200, ORGLA03G0207600, ORGLA03G0208500, ORGLA03G0209500, ORGLA03G0210700, ORGLA03G0211500, ORGLA03G0212300,
ORGLA03G0213400, ORGLA03G0215900, ORGLA03G0216800, ORGLA03G0217800, ORGLA03G0218100, ORGLA03G0220900, ORGLA03G0222300, ORGLA03G0223700, ORGLA03G0224800, ORGLA03G0225500, ORGLA03G0226000, ORGLA03G0226300, ORGLA03G0226600, ORGLA03G0227800, ORGLA03G0228000, ORGLA03G0228300, ORGLA03G0228400, ORGLA03G0229400, ORGLA03G0229500, ORGLA03G0230600, ORGLA03G0232200, ORGLA03G0234200, ORGLA03G0234300, ORGLA03G0234600, ORGLA03G0235700,
ORGLA03G0236300, ORGLA03G0236500, ORGLA03G0237400, ORGLA03G0241000, ORGLA03G0242300, ORGLA03G0245200, ORGLA03G0245700, ORGLA03G0246000, ORGLA03G0246700, ORGLA03G0247500, ORGLA03G0248000, ORGLA03G0250100, ORGLA03G0250700, ORGLA03G0252500, ORGLA03G0252800, ORGLA03G0253100, ORGLA03G0255900, ORGLA03G0256600, ORGLA03G0256700, ORGLA03G0256900, ORGLA03G0258300, ORGLA03G0258400, ORGLA03G0259500, ORGLA03G0259600, ORGLA03G0259800,
ORGLA03G0260300, ORGLA03G0261100, ORGLA03G0261200, ORGLA03G0261600, ORGLA03G0263500, ORGLA03G0264100, ORGLA03G0264200, ORGLA03G0264500, ORGLA03G0268300, ORGLA03G0268400, ORGLA03G0268600, ORGLA03G0272300, ORGLA03G0275400, ORGLA03G0276900, ORGLA03G0277200, ORGLA03G0277800, ORGLA03G0280300, ORGLA03G0281200, ORGLA03G0281300, ORGLA03G0281800, ORGLA03G0281900, ORGLA03G0282900, ORGLA03G0283900, ORGLA03G0284600, ORGLA03G0284900,
ORGLA03G0285700, ORGLA03G0286800, ORGLA03G0287700, ORGLA03G0288100, ORGLA03G0288200, ORGLA03G0288400, ORGLA03G0288500, ORGLA03G0289500, ORGLA03G0289600, ORGLA03G0290200, ORGLA03G0290700, ORGLA03G0291000, ORGLA03G0292300, ORGLA03G0292500, ORGLA03G0293400, ORGLA03G0293600, ORGLA03G0295300, ORGLA03G0296800, ORGLA03G0297000, ORGLA03G0297400, ORGLA03G0298500, ORGLA03G0301200, ORGLA03G0301500, ORGLA03G0301600, ORGLA03G0301700,
ORGLA03G0301900, ORGLA03G0302100, ORGLA03G0302200, ORGLA03G0302400, ORGLA03G0302700, ORGLA03G0303300, ORGLA03G0303400, ORGLA03G0304300, ORGLA03G0304600, ORGLA03G0305000, ORGLA03G0305700, ORGLA03G0306000, ORGLA03G0306200, ORGLA03G0306400, ORGLA03G0306500, ORGLA03G0306900, ORGLA03G0307100, ORGLA03G0308100, ORGLA03G0308200, ORGLA03G0308400, ORGLA03G0308600, ORGLA03G0308800, ORGLA03G0310500, ORGLA03G0311700, ORGLA03G0312100,
ORGLA03G0312200, ORGLA03G0312700, ORGLA03G0315800, ORGLA03G0316000, ORGLA03G0316400, ORGLA03G0316600, ORGLA03G0316700, ORGLA03G0317300, ORGLA03G0317400, ORGLA03G0319000, ORGLA03G0319300, ORGLA03G0320000, ORGLA03G0320300, ORGLA03G0320400, ORGLA03G0320900, ORGLA03G0321500, ORGLA03G0321700, ORGLA03G0321800, ORGLA03G0322100, ORGLA03G0322500, ORGLA03G0323600, ORGLA03G0324100, ORGLA03G0324400, ORGLA03G0324500, ORGLA03G0324600,
ORGLA03G0324900, ORGLA03G0325100, ORGLA03G0325200, ORGLA03G0325800, ORGLA03G0327600, ORGLA03G0328100, ORGLA03G0328300, ORGLA03G0328700, ORGLA03G0329100, ORGLA03G0329200, ORGLA03G0329500, ORGLA03G0331100, ORGLA03G0332000, ORGLA03G0334100, ORGLA03G0334400, ORGLA03G0334600, ORGLA03G0335700, ORGLA03G0335800, ORGLA03G0336300, ORGLA03G0337300, ORGLA03G0337500, ORGLA03G0338100, ORGLA03G0339000, ORGLA03G0339100, ORGLA03G0339300,
ORGLA03G0339500, ORGLA03G0340600, ORGLA03G0341300, ORGLA03G0341400, ORGLA03G0342900, ORGLA03G0343000, ORGLA03G0343100, ORGLA03G0343500, ORGLA03G0343600, ORGLA03G0343700, ORGLA03G0345000, ORGLA03G0345200, ORGLA03G0345300, ORGLA03G0345400, ORGLA03G0346000, ORGLA03G0346400, ORGLA03G0346900, ORGLA03G0347700, ORGLA03G0348200, ORGLA03G0348800, ORGLA03G0348900, ORGLA03G0349000, ORGLA03G0349300, ORGLA03G0349400, ORGLA03G0349500,
ORGLA03G0349900, ORGLA03G0350300, ORGLA03G0350800, ORGLA03G0350900, ORGLA03G0351200, ORGLA03G0351300, ORGLA03G0351700, ORGLA03G0352000, ORGLA03G0352400, ORGLA03G0352700, ORGLA03G0353900, ORGLA03G0354400, ORGLA03G0355200, ORGLA03G0355500, ORGLA03G0355800, ORGLA03G0357200, ORGLA03G0357300, ORGLA03G0357800, ORGLA03G0358000, ORGLA03G0359400, ORGLA03G0359500, ORGLA03G0359800, ORGLA03G0359900, ORGLA03G0360000, ORGLA03G0360500,
ORGLA03G0360600, ORGLA03G0361200, ORGLA03G0361300, ORGLA03G0361400, ORGLA03G0361500, ORGLA03G0361700, ORGLA03G0362500, ORGLA03G0362900, ORGLA03G0363300, ORGLA03G0363700, ORGLA03G0363800, ORGLA03G0364700, ORGLA03G0365200, ORGLA03G0365800, ORGLA03G0367000, ORGLA03G0367200, ORGLA03G0367300, ORGLA03G0368900, ORGLA03G0369200, ORGLA03G0370000, ORGLA03G0370300, ORGLA03G0370400, ORGLA03G0370800, ORGLA03G0371100, ORGLA03G0371300,
ORGLA03G0371800, ORGLA03G0372400, ORGLA03G0372700, ORGLA03G0372800, ORGLA03G0373400, ORGLA03G0373600, ORGLA03G0373800, ORGLA03G0374400, ORGLA03G0374600, ORGLA03G0374700, ORGLA03G0378700, ORGLA03G0379000, ORGLA03G0379500, ORGLA03G0379800, ORGLA03G0380000, ORGLA03G0380300, ORGLA03G0380500, ORGLA03G0381700, ORGLA03G0382200, ORGLA03G0382800, ORGLA03G0385000, ORGLA03G0386000, ORGLA03G0386800, ORGLA03G0388100, ORGLA03G0388200,
ORGLA03G0388300, ORGLA03G0390400, ORGLA03G0390500, ORGLA03G0390700, ORGLA03G0391100, ORGLA03G0391500, ORGLA03G0393600, ORGLA03G0403600, ORGLA03G0404900, ORGLA03G0406100, ORGLA03G0407700, ORGLA03G0408000, ORGLA03G0408600, ORGLA03G0409000, ORGLA03G0410700, ORGLA03G0410900, ORGLA03G0411800, ORGLA03G0412100, ORGLA03G0413100, ORGLA03G0415000, ORGLA03G0417100, ORGLA03G0417400, ORGLA04G0001300, ORGLA04G0001400, ORGLA04G0001500,
ORGLA04G0003300, ORGLA04G0003400, ORGLA04G0004100, ORGLA04G0005200, ORGLA04G0006300, ORGLA04G0007200, ORGLA04G0007300, ORGLA04G0007400, ORGLA04G0007600, ORGLA04G0011400, ORGLA04G0012000, ORGLA04G0014400, ORGLA04G0015300, ORGLA04G0016700, ORGLA04G0022200, ORGLA04G0022700, ORGLA04G0023400, ORGLA04G0028000, ORGLA04G0029100, ORGLA04G0032000, ORGLA04G0032900, ORGLA04G0033600, ORGLA04G0035500, ORGLA04G0037300, ORGLA04G0038200,
ORGLA04G0038900, ORGLA04G0039100, ORGLA04G0039900, ORGLA04G0040200, ORGLA04G0041100, ORGLA04G0041300, ORGLA04G0042500, ORGLA04G0045400, ORGLA04G0045500, ORGLA04G0046500, ORGLA04G0047800, ORGLA04G0048700, ORGLA04G0048800, ORGLA04G0049100, ORGLA04G0050200, ORGLA04G0054000, ORGLA04G0054200, ORGLA04G0054400, ORGLA04G0056700, ORGLA04G0058500, ORGLA04G0059900, ORGLA04G0060000, ORGLA04G0060200, ORGLA04G0068400, ORGLA04G0069700,
ORGLA04G0070300, ORGLA04G0070600, ORGLA04G0071500, ORGLA04G0072400, ORGLA04G0073600, ORGLA04G0074900, ORGLA04G0075000, ORGLA04G0075500, ORGLA04G0075800, ORGLA04G0076500, ORGLA04G0077700, ORGLA04G0077800, ORGLA04G0077900, ORGLA04G0078300, ORGLA04G0078900, ORGLA04G0079200, ORGLA04G0080200, ORGLA04G0080400, ORGLA04G0080800, ORGLA04G0081300, ORGLA04G0082200, ORGLA04G0083100, ORGLA04G0084700, ORGLA04G0084800, ORGLA04G0085900,
ORGLA04G0086500, ORGLA04G0087700, ORGLA04G0089100, ORGLA04G0089900, ORGLA04G0090000, ORGLA04G0090300, ORGLA04G0090500, ORGLA04G0091500, ORGLA04G0091800, ORGLA04G0091900, ORGLA04G0092200, ORGLA04G0092300, ORGLA04G0093600, ORGLA04G0095700, ORGLA04G0095900, ORGLA04G0096000, ORGLA04G0098100, ORGLA04G0098700, ORGLA04G0099000, ORGLA04G0099800, ORGLA04G0099900, ORGLA04G0100100, ORGLA04G0100600, ORGLA04G0100800, ORGLA04G0101000,
ORGLA04G0102000, ORGLA04G0102200, ORGLA04G0102400, ORGLA04G0103800, ORGLA04G0104800, ORGLA04G0105300, ORGLA04G0105900, ORGLA04G0106000, ORGLA04G0106900, ORGLA04G0107200, ORGLA04G0107400, ORGLA04G0107800, ORGLA04G0108000, ORGLA04G0108900, ORGLA04G0109500, ORGLA04G0109600, ORGLA04G0109700, ORGLA04G0109800, ORGLA04G0110300, ORGLA04G0110500, ORGLA04G0110600, ORGLA04G0112000, ORGLA04G0112600, ORGLA04G0112700, ORGLA04G0112800,
ORGLA04G0113100, ORGLA04G0113700, ORGLA04G0114100, ORGLA04G0114400, ORGLA04G0114500, ORGLA04G0115000, ORGLA04G0115100, ORGLA04G0115300, ORGLA04G0115500, ORGLA04G0115600, ORGLA04G0116300, ORGLA04G0116700, ORGLA04G0116800, ORGLA04G0118700, ORGLA04G0118900, ORGLA04G0119100, ORGLA04G0120800, ORGLA04G0121200, ORGLA04G0121300, ORGLA04G0121400, ORGLA04G0121500, ORGLA04G0121700, ORGLA04G0122100, ORGLA04G0122200, ORGLA04G0122300,
ORGLA04G0123500, ORGLA04G0123800, ORGLA04G0124800, ORGLA04G0124900, ORGLA04G0126000, ORGLA04G0126500, ORGLA04G0126800, ORGLA04G0127700, ORGLA04G0128500, ORGLA04G0129500, ORGLA04G0131000, ORGLA04G0131600, ORGLA04G0131700, ORGLA04G0132500, ORGLA04G0134800, ORGLA04G0136100, ORGLA04G0136200, ORGLA04G0136300, ORGLA04G0136400, ORGLA04G0136700, ORGLA04G0137000, ORGLA04G0137700, ORGLA04G0138000, ORGLA04G0138100, ORGLA04G0138200,
ORGLA04G0138400, ORGLA04G0139000, ORGLA04G0139300, ORGLA04G0140200, ORGLA04G0140300, ORGLA04G0140400, ORGLA04G0140700, ORGLA04G0140900, ORGLA04G0141900, ORGLA04G0142000, ORGLA04G0142200, ORGLA04G0144300, ORGLA04G0145800, ORGLA04G0147600, ORGLA04G0147900, ORGLA04G0148300, ORGLA04G0148700, ORGLA04G0149200, ORGLA04G0150000, ORGLA04G0150400, ORGLA04G0150700, ORGLA04G0151500, ORGLA04G0152200, ORGLA04G0152700, ORGLA04G0152900,
ORGLA04G0153200, ORGLA04G0153500, ORGLA04G0154100, ORGLA04G0154500, ORGLA04G0155100, ORGLA04G0155400, ORGLA04G0155700, ORGLA04G0156000, ORGLA04G0156900, ORGLA04G0157300, ORGLA04G0157700, ORGLA04G0157900, ORGLA04G0158000, ORGLA04G0158900, ORGLA04G0159300, ORGLA04G0159400, ORGLA04G0159500, ORGLA04G0160400, ORGLA04G0160600, ORGLA04G0160800, ORGLA04G0161200, ORGLA04G0162500, ORGLA04G0162900, ORGLA04G0164000, ORGLA04G0164400,
ORGLA04G0164500, ORGLA04G0164600, ORGLA04G0164800, ORGLA04G0165000, ORGLA04G0165500, ORGLA04G0165700, ORGLA04G0165900, ORGLA04G0166000, ORGLA04G0166200, ORGLA04G0166300, ORGLA04G0166400, ORGLA04G0166600, ORGLA04G0167100, ORGLA04G0167500, ORGLA04G0167700, ORGLA04G0167900, ORGLA04G0169300, ORGLA04G0169900, ORGLA04G0171000, ORGLA04G0171100, ORGLA04G0171400, ORGLA04G0171800, ORGLA04G0172800, ORGLA04G0173200, ORGLA04G0173400,
ORGLA04G0173700, ORGLA04G0174300, ORGLA04G0174400, ORGLA04G0174700, ORGLA04G0174900, ORGLA04G0175800, ORGLA04G0176200, ORGLA04G0176400, ORGLA04G0176600, ORGLA04G0177400, ORGLA04G0177500, ORGLA04G0177700, ORGLA04G0177900, ORGLA04G0178200, ORGLA04G0178300, ORGLA04G0178400, ORGLA04G0178600, ORGLA04G0179200, ORGLA04G0179400, ORGLA04G0179900, ORGLA04G0180200, ORGLA04G0180300, ORGLA04G0182600, ORGLA04G0186000, ORGLA04G0186700,
ORGLA04G0187200, ORGLA04G0187900, ORGLA04G0188000, ORGLA04G0188200, ORGLA04G0188600, ORGLA04G0188700, ORGLA04G0189100, ORGLA04G0189400, ORGLA04G0190200, ORGLA04G0190900, ORGLA04G0192800, ORGLA04G0193600, ORGLA04G0194300, ORGLA04G0196100, ORGLA04G0196900, ORGLA04G0197200, ORGLA04G0197600, ORGLA04G0199000, ORGLA04G0199600, ORGLA04G0199900, ORGLA04G0200200, ORGLA04G0201100, ORGLA04G0201200, ORGLA04G0201300, ORGLA04G0203100,
ORGLA04G0203600, ORGLA04G0204100, ORGLA04G0204500, ORGLA04G0204600, ORGLA04G0205400, ORGLA04G0205700, ORGLA04G0206000, ORGLA04G0206300, ORGLA04G0206900, ORGLA04G0207100, ORGLA04G0207600, ORGLA04G0207800, ORGLA04G0207900, ORGLA04G0208200, ORGLA04G0209700, ORGLA04G0210000, ORGLA04G0210200, ORGLA04G0210800, ORGLA04G0211500, ORGLA04G0211700, ORGLA04G0212100, ORGLA04G0212300, ORGLA04G0212400, ORGLA04G0212500, ORGLA04G0213500,
ORGLA04G0213700, ORGLA04G0215000, ORGLA04G0215100, ORGLA04G0215800, ORGLA04G0215900, ORGLA04G0216300, ORGLA04G0216400, ORGLA04G0216600, ORGLA04G0216700, ORGLA04G0217200, ORGLA04G0218100, ORGLA04G0219000, ORGLA04G0219300, ORGLA04G0219800, ORGLA04G0220100, ORGLA04G0222200, ORGLA04G0222400, ORGLA04G0223900, ORGLA04G0226500, ORGLA04G0228000, ORGLA04G0228100, ORGLA04G0229200, ORGLA04G0229400, ORGLA04G0230200, ORGLA04G0230300,
ORGLA04G0231100, ORGLA04G0232400, ORGLA04G0232500, ORGLA04G0233000, ORGLA04G0233200, ORGLA04G0233300, ORGLA04G0233700, ORGLA04G0234100, ORGLA04G0234200, ORGLA04G0234400, ORGLA04G0235200, ORGLA04G0236700, ORGLA04G0237600, ORGLA04G0238100, ORGLA04G0238200, ORGLA04G0239200, ORGLA04G0239400, ORGLA04G0240000, ORGLA04G0240200, ORGLA04G0240700, ORGLA04G0241500, ORGLA04G0242200, ORGLA04G0243000, ORGLA04G0243500, ORGLA04G0243700,
ORGLA04G0244300, ORGLA04G0244700, ORGLA04G0245100, ORGLA04G0246100, ORGLA04G0246600, ORGLA04G0246700, ORGLA04G0246900, ORGLA04G0247100, ORGLA04G0247200, ORGLA04G0247500, ORGLA04G0248000, ORGLA04G0248700, ORGLA04G0248800, ORGLA04G0249600, ORGLA04G0249800, ORGLA04G0249900, ORGLA04G0251300, ORGLA04G0252000, ORGLA04G0252400, ORGLA04G0252500, ORGLA04G0253500, ORGLA04G0254000, ORGLA04G0254200, ORGLA04G0254500, ORGLA04G0254600,
ORGLA04G0254900, ORGLA04G0255100, ORGLA04G0255500, ORGLA04G0256700, ORGLA04G0257000, ORGLA04G0257500, ORGLA04G0257600, ORGLA04G0257700, ORGLA04G0259200, ORGLA04G0259500, ORGLA04G0259900, ORGLA04G0260200, ORGLA04G0260500, ORGLA04G0261100, ORGLA04G0262300, ORGLA04G0262400, ORGLA04G0263700, ORGLA04G0263800, ORGLA04G0263900, ORGLA04G0264200, ORGLA04G0265100, ORGLA04G0265200, ORGLA04G0265600, ORGLA04G0266400, ORGLA04G0266700,
ORGLA04G0267200, ORGLA04G0267600, ORGLA04G0267800, ORGLA04G0268300, ORGLA04G0268400, ORGLA04G0268900, ORGLA04G0269000, ORGLA04G0270000, ORGLA04G0270200, ORGLA04G0270500, ORGLA04G0270800, ORGLA04G0271000, ORGLA04G0271300, ORGLA04G0277600, ORGLA04G0278300, ORGLA04G0278500, ORGLA04G0280900, ORGLA04G0281500, ORGLA05G0000400, ORGLA05G0001300, ORGLA05G0001500, ORGLA05G0003600, ORGLA05G0003700, ORGLA05G0004600, ORGLA05G0004700,
ORGLA05G0005000, ORGLA05G0006300, ORGLA05G0006400, ORGLA05G0008000, ORGLA05G0008100, ORGLA05G0008200, ORGLA05G0008300, ORGLA05G0008600, ORGLA05G0008900, ORGLA05G0009200, ORGLA05G0009400, ORGLA05G0010200, ORGLA05G0011100, ORGLA05G0011700, ORGLA05G0011800, ORGLA05G0011900, ORGLA05G0013300, ORGLA05G0013600, ORGLA05G0013700, ORGLA05G0014000, ORGLA05G0015100, ORGLA05G0015400, ORGLA05G0016800, ORGLA05G0017700, ORGLA05G0018900,
ORGLA05G0019600, ORGLA05G0019800, ORGLA05G0020100, ORGLA05G0020300, ORGLA05G0020500, ORGLA05G0021400, ORGLA05G0021600, ORGLA05G0022200, ORGLA05G0023000, ORGLA05G0023900, ORGLA05G0025500, ORGLA05G0026400, ORGLA05G0028200, ORGLA05G0028900, ORGLA05G0030300, ORGLA05G0031300, ORGLA05G0031400, ORGLA05G0031500, ORGLA05G0031700, ORGLA05G0031900, ORGLA05G0032000, ORGLA05G0032200, ORGLA05G0032300, ORGLA05G0033000, ORGLA05G0033400,
ORGLA05G0034300, ORGLA05G0035400, ORGLA05G0035500, ORGLA05G0035900, ORGLA05G0036300, ORGLA05G0036400, ORGLA05G0036500, ORGLA05G0036800, ORGLA05G0037100, ORGLA05G0039000, ORGLA05G0039600, ORGLA05G0040800, ORGLA05G0041800, ORGLA05G0043200, ORGLA05G0044100, ORGLA05G0044400, ORGLA05G0045000, ORGLA05G0047000, ORGLA05G0047900, ORGLA05G0048200, ORGLA05G0048300, ORGLA05G0048600, ORGLA05G0049400, ORGLA05G0050100, ORGLA05G0050400,
ORGLA05G0050600, ORGLA05G0052200, ORGLA05G0052600, ORGLA05G0055200, ORGLA05G0056000, ORGLA05G0056400, ORGLA05G0057600, ORGLA05G0057800, ORGLA05G0059000, ORGLA05G0059200, ORGLA05G0059400, ORGLA05G0059900, ORGLA05G0060300, ORGLA05G0060500, ORGLA05G0061500, ORGLA05G0064300, ORGLA05G0064500, ORGLA05G0064600, ORGLA05G0065700, ORGLA05G0067400, ORGLA05G0068800, ORGLA05G0070800, ORGLA05G0073500, ORGLA05G0074200, ORGLA05G0074600,
ORGLA05G0077700, ORGLA05G0079000, ORGLA05G0081700, ORGLA05G0083300, ORGLA05G0083700, ORGLA05G0085600, ORGLA05G0088100, ORGLA05G0088400, ORGLA05G0088600, ORGLA05G0088900, ORGLA05G0089100, ORGLA05G0090200, ORGLA05G0091400, ORGLA05G0092400, ORGLA05G0093600, ORGLA05G0094400, ORGLA05G0095300, ORGLA05G0096400, ORGLA05G0096900, ORGLA05G0098800, ORGLA05G0099000, ORGLA05G0099300, ORGLA05G0102100, ORGLA05G0105100, ORGLA05G0105200,
ORGLA05G0105700, ORGLA05G0106200, ORGLA05G0108000, ORGLA05G0108100, ORGLA05G0108200, ORGLA05G0108800, ORGLA05G0109200, ORGLA05G0109800, ORGLA05G0111000, ORGLA05G0111300, ORGLA05G0111400, ORGLA05G0112600, ORGLA05G0112900, ORGLA05G0114100, ORGLA05G0115700, ORGLA05G0115900, ORGLA05G0118300, ORGLA05G0121000, ORGLA05G0121100, ORGLA05G0121600, ORGLA05G0121800, ORGLA05G0122800, ORGLA05G0123400, ORGLA05G0123500, ORGLA05G0123700,
ORGLA05G0124400, ORGLA05G0125400, ORGLA05G0126500, ORGLA05G0126900, ORGLA05G0127700, ORGLA05G0128200, ORGLA05G0128400, ORGLA05G0129400, ORGLA05G0129600, ORGLA05G0129900, ORGLA05G0131000, ORGLA05G0131200, ORGLA05G0131300, ORGLA05G0131400, ORGLA05G0132600, ORGLA05G0132700, ORGLA05G0134300, ORGLA05G0134500, ORGLA05G0134700, ORGLA05G0136100, ORGLA05G0136300, ORGLA05G0136400, ORGLA05G0136500, ORGLA05G0137000, ORGLA05G0137200,
ORGLA05G0137400, ORGLA05G0138000, ORGLA05G0139200, ORGLA05G0139700, ORGLA05G0141000, ORGLA05G0142000, ORGLA05G0142300, ORGLA05G0142900, ORGLA05G0143700, ORGLA05G0144500, ORGLA05G0145600, ORGLA05G0145800, ORGLA05G0146100, ORGLA05G0146600, ORGLA05G0147600, ORGLA05G0149400, ORGLA05G0149600, ORGLA05G0150200, ORGLA05G0150700, ORGLA05G0151600, ORGLA05G0152000, ORGLA05G0153400, ORGLA05G0154500, ORGLA05G0154700, ORGLA05G0154900,
ORGLA05G0155400, ORGLA05G0156100, ORGLA05G0156200, ORGLA05G0156500, ORGLA05G0156600, ORGLA05G0156700, ORGLA05G0157600, ORGLA05G0158000, ORGLA05G0158100, ORGLA05G0158300, ORGLA05G0159100, ORGLA05G0159400, ORGLA05G0159900, ORGLA05G0161200, ORGLA05G0161400, ORGLA05G0161500, ORGLA05G0161800, ORGLA05G0161900, ORGLA05G0162000, ORGLA05G0162600, ORGLA05G0162700, ORGLA05G0162800, ORGLA05G0163100, ORGLA05G0163900, ORGLA05G0164600,
ORGLA05G0165300, ORGLA05G0165800, ORGLA05G0166000, ORGLA05G0167800, ORGLA05G0167900, ORGLA05G0169600, ORGLA05G0169700, ORGLA05G0171000, ORGLA05G0171200, ORGLA05G0171400, ORGLA05G0172200, ORGLA05G0174800, ORGLA05G0174900, ORGLA05G0176500, ORGLA05G0176900, ORGLA05G0177000, ORGLA05G0177300, ORGLA05G0177800, ORGLA05G0178700, ORGLA05G0179900, ORGLA05G0183000, ORGLA05G0183700, ORGLA05G0184000, ORGLA05G0184400, ORGLA05G0184900,
ORGLA05G0185600, ORGLA05G0185900, ORGLA05G0187600, ORGLA05G0189000, ORGLA05G0189300, ORGLA05G0189500, ORGLA05G0190200, ORGLA05G0193100, ORGLA05G0193900, ORGLA05G0194200, ORGLA05G0195000, ORGLA05G0195100, ORGLA05G0196200, ORGLA05G0196700, ORGLA05G0197000, ORGLA05G0197900, ORGLA05G0198500, ORGLA05G0198900, ORGLA05G0200900, ORGLA05G0201700, ORGLA05G0201800, ORGLA05G0202200, ORGLA05G0202400, ORGLA05G0202500, ORGLA05G0202800,
ORGLA05G0202900, ORGLA05G0203300, ORGLA05G0204400, ORGLA05G0205900, ORGLA05G0206000, ORGLA05G0206500, ORGLA05G0206600, ORGLA05G0207000, ORGLA05G0207100, ORGLA05G0207200, ORGLA05G0207300, ORGLA05G0207900, ORGLA05G0208700, ORGLA05G0209600, ORGLA05G0209700, ORGLA05G0210000, ORGLA05G0210300, ORGLA05G0211400, ORGLA05G0212700, ORGLA05G0212900, ORGLA05G0214500, ORGLA05G0214700, ORGLA05G0214800, ORGLA05G0215800, ORGLA05G0216000,
ORGLA05G0216100, ORGLA05G0216400, ORGLA05G0216700, ORGLA05G0218100, ORGLA05G0218200, ORGLA05G0218300, ORGLA05G0218900, ORGLA05G0219000, ORGLA05G0219100, ORGLA05G0220300, ORGLA05G0220700, ORGLA05G0221700, ORGLA05G0222500, ORGLA05G0222700, ORGLA05G0223300, ORGLA05G0224100, ORGLA05G0224200, ORGLA05G0224500, ORGLA05G0224900, ORGLA05G0225000, ORGLA05G0225100, ORGLA05G0225500, ORGLA05G0225600, ORGLA05G0225800, ORGLA05G0226400,
ORGLA05G0226900, ORGLA05G0228100, ORGLA05G0229200, ORGLA05G0229700, ORGLA05G0229900, ORGLA05G0230400, ORGLA05G0230500, ORGLA05G0232600, ORGLA05G0234100, ORGLA05G0234500, ORGLA05G0235000, ORGLA05G0235700, ORGLA05G0235900, ORGLA05G0237500, ORGLA05G0239100, ORGLA05G0239500, ORGLA05G0241300, ORGLA05G0241500, ORGLA05G0242900, ORGLA05G0243200, ORGLA05G0243900, ORGLA05G0244100, ORGLA05G0245000, ORGLA05G0245100, ORGLA05G0246000,
ORGLA05G0248000, ORGLA06G0000100, ORGLA06G0000300, ORGLA06G0000700, ORGLA06G0001500, ORGLA06G0002400, ORGLA06G0004300, ORGLA06G0004800, ORGLA06G0004900, ORGLA06G0005000, ORGLA06G0008200, ORGLA06G0009400, ORGLA06G0010500, ORGLA06G0010600, ORGLA06G0010700, ORGLA06G0011400, ORGLA06G0014700, ORGLA06G0014800, ORGLA06G0015000, ORGLA06G0016200, ORGLA06G0016300, ORGLA06G0016700, ORGLA06G0017300, ORGLA06G0017400, ORGLA06G0017600,
ORGLA06G0017900, ORGLA06G0018000, ORGLA06G0019000, ORGLA06G0019400, ORGLA06G0020000, ORGLA06G0020500, ORGLA06G0023300, ORGLA06G0023400, ORGLA06G0023800, ORGLA06G0023900, ORGLA06G0024100, ORGLA06G0024400, ORGLA06G0024500, ORGLA06G0024700, ORGLA06G0025900, ORGLA06G0027800, ORGLA06G0028900, ORGLA06G0032400, ORGLA06G0032500, ORGLA06G0032700, ORGLA06G0033400, ORGLA06G0033900, ORGLA06G0034200, ORGLA06G0034400, ORGLA06G0034500,
ORGLA06G0034600, ORGLA06G0035500, ORGLA06G0035700, ORGLA06G0036500, ORGLA06G0037300, ORGLA06G0038900, ORGLA06G0040000, ORGLA06G0041300, ORGLA06G0041500, ORGLA06G0041600, ORGLA06G0041700, ORGLA06G0042200, ORGLA06G0043100, ORGLA06G0043700, ORGLA06G0044200, ORGLA06G0044300, ORGLA06G0045700, ORGLA06G0045800, ORGLA06G0045900, ORGLA06G0046000, ORGLA06G0047000, ORGLA06G0047300, ORGLA06G0047500, ORGLA06G0048200, ORGLA06G0048700,
ORGLA06G0049200, ORGLA06G0049800, ORGLA06G0049900, ORGLA06G0050300, ORGLA06G0050600, ORGLA06G0050700, ORGLA06G0051900, ORGLA06G0052000, ORGLA06G0052100, ORGLA06G0052200, ORGLA06G0052300, ORGLA06G0055100, ORGLA06G0055400, ORGLA06G0055500, ORGLA06G0055600, ORGLA06G0055700, ORGLA06G0056100, ORGLA06G0056200, ORGLA06G0056500, ORGLA06G0056900, ORGLA06G0057600, ORGLA06G0057700, ORGLA06G0057800, ORGLA06G0058200, ORGLA06G0058400,
ORGLA06G0058700, ORGLA06G0059800, ORGLA06G0060500, ORGLA06G0062200, ORGLA06G0062700, ORGLA06G0063000, ORGLA06G0063300, ORGLA06G0063600, ORGLA06G0063700, ORGLA06G0065300, ORGLA06G0065400, ORGLA06G0067000, ORGLA06G0067300, ORGLA06G0067400, ORGLA06G0067500, ORGLA06G0068500, ORGLA06G0068700, ORGLA06G0068800, ORGLA06G0069700, ORGLA06G0069800, ORGLA06G0069900, ORGLA06G0071000, ORGLA06G0071500, ORGLA06G0072500, ORGLA06G0073200,
ORGLA06G0073500, ORGLA06G0073700, ORGLA06G0074400, ORGLA06G0074600, ORGLA06G0074800, ORGLA06G0075000, ORGLA06G0075200, ORGLA06G0075700, ORGLA06G0076300, ORGLA06G0076500, ORGLA06G0076700, ORGLA06G0077400, ORGLA06G0077800, ORGLA06G0079000, ORGLA06G0079100, ORGLA06G0081100, ORGLA06G0083200, ORGLA06G0083400, ORGLA06G0083500, ORGLA06G0083800, ORGLA06G0084100, ORGLA06G0086900, ORGLA06G0087400, ORGLA06G0087900, ORGLA06G0088400,
ORGLA06G0088500, ORGLA06G0089100, ORGLA06G0089900, ORGLA06G0090800, ORGLA06G0091500, ORGLA06G0091600, ORGLA06G0091900, ORGLA06G0092200, ORGLA06G0092400, ORGLA06G0093100, ORGLA06G0093500, ORGLA06G0093800, ORGLA06G0093900, ORGLA06G0094900, ORGLA06G0095000, ORGLA06G0095300, ORGLA06G0095600, ORGLA06G0096400, ORGLA06G0096800, ORGLA06G0098800, ORGLA06G0100800, ORGLA06G0102200, ORGLA06G0102500, ORGLA06G0102600, ORGLA06G0102800,
ORGLA06G0103900, ORGLA06G0104000, ORGLA06G0104400, ORGLA06G0105600, ORGLA06G0108800, ORGLA06G0109900, ORGLA06G0110100, ORGLA06G0112500, ORGLA06G0113000, ORGLA06G0115200, ORGLA06G0116800, ORGLA06G0118600, ORGLA06G0118800, ORGLA06G0119300, ORGLA06G0120100, ORGLA06G0120500, ORGLA06G0122400, ORGLA06G0122800, ORGLA06G0127400, ORGLA06G0128800, ORGLA06G0129700, ORGLA06G0131100, ORGLA06G0131700, ORGLA06G0132400, ORGLA06G0132800,
ORGLA06G0132900, ORGLA06G0133400, ORGLA06G0134900, ORGLA06G0135700, ORGLA06G0138900, ORGLA06G0139400, ORGLA06G0140300, ORGLA06G0140700, ORGLA06G0140900, ORGLA06G0142600, ORGLA06G0142900, ORGLA06G0144000, ORGLA06G0145300, ORGLA06G0145900, ORGLA06G0147000, ORGLA06G0147400, ORGLA06G0150400, ORGLA06G0151200, ORGLA06G0151300, ORGLA06G0151800, ORGLA06G0152000, ORGLA06G0152300, ORGLA06G0152400, ORGLA06G0152500, ORGLA06G0155700
